One subsystem of EMBL GEMs Leptospira kmetyi serovar Malaysia str Bejo Iso9, a genome-scale metabolic model of Leptospira kmetyi serovar Malaysia str Bejo Iso9: 8 reactions and 2 genes.
The model file names no subsystems; reactions are grouped by the subsystem or pathway that their identifiers have in BiGG, VMH, KEGG or MetaCyc, so a group may be only a fragment of its pathway.

reaction | equation | compartment | EC | gene rule | PMID
FMN dependent monooxygenase  ethanesulfonate | O2 + Ethanesulfonate + Flavin mononucleotide reduced -> Acetaldehyde + FMN + H+ + H2O + Sulfite | cytosol | - | WP_010576007.1 | -
Sulfite reductase  NADPH2 | 4 H+ + 3 NADPH + Sulfite -> 3 H2O + Hydrogen sulfide + 3 NADP+ | cytosol | 1.8.1.2 | WP_010573251.1 | -
FmnRD dependent monooxygenase  methanesulfonate | Methanesulfonate + O2 + Flavin mononucleotide reduced -> Formaldehyde + FMN + H+ + H2O + Sulfite | cytosol | - | WP_010576007.1 | -
FMN dependent monooxygenase  butanesulfonate | O2 + Butanesulfonate + Flavin mononucleotide reduced -> Butanal + FMN + H+ + H2O + Sulfite | cytosol | - | WP_010576007.1 | -
FMN dependent monooxygenase  hexanesulfonate | O2 + Flavin mononucleotide reduced + Hexanesulfonate -> FMN + H+ + H2O + Sulfite + Hexanal | cytosol | - | WP_010576007.1 | -
FMN dependent monooxygenase  taurine | O2 + Taurine + Flavin mononucleotide reduced -> FMN + H+ + H2O + Sulfite + Aminoacetaldehyde | cytosol | - | WP_010576007.1 | -
FMN dependent monooxygenase  sulfoacetate | O2 + Flavin mononucleotide reduced + Sulfoacetate -> FMN + Glyoxylate + H+ + H2O + Sulfite | cytosol | - | WP_010576007.1 | -
FMN dependent monooxygenase  isethionate | O2 + Flavin mononucleotide reduced + Isethionate -> FMN + Glycolaldehyde + H+ + H2O + Sulfite | cytosol | - | WP_010576007.1 | -

Genes: WP_010576007.1, WP_010573251.1

Subsystem: Phosphate and sulfur